Coenzyme metabolism > iron-sulfur cluster assembly machinery > mitochondrial ISC system > assembly phase > cysteine desulfurase (NFS1)
Gossypium hirsutum, MapMan bin assignment (PLAZA 5.0)

Identifier: 7.11.2.1.1
Parent bin: Coenzyme metabolism > iron-sulfur cluster assembly machinery > mitochondrial ISC system > assembly phase

Genes assigned to this bin (4):
Gohir.A05G255700, Gohir.D05G257400, Gohir.D12G078300, Gohir.A12G081500
